One subsystem of EMBL GEMs Nioella nitratireducens SSW136, a genome-scale metabolic model of Nioella nitratireducens SSW136: 3 reactions and 2 genes.
The model file names no subsystems; reactions are grouped by the subsystem or pathway that their identifiers have in BiGG, VMH, KEGG or MetaCyc, so a group may be only a fragment of its pathway.

reaction | equation | compartment | EC | gene rule | PMID
Ribitol transport in via proton symporter | H+ [extracellular space] + Ribitol [extracellular space] → H+ [cytosol] + Ribitol [cytosol] | several | - | - | -
Ribitol dehydrogenase | NAD+ + Ribitol ⇌ H+ + NADH + D-Ribulose | cytosol | 1.1.1.56 | WP_071676040.1 | -
RBK Dr | ATP + D-Ribulose → ADP + H+ + D-Ribulose 5-phosphate | cytosol | 2.7.1.16, 2.7.1.47 | WP_071676041.1 | -

Subsystem: Pentose and glucuronate interconversions